Organism: Desulforhopalus singaporensis. Proteins placed by automatic annotation (unreviewed entries).

Sub-pathway: UDP-alpha-D-glucuronate from UDP-alpha-D-glucose
Step 1 of 1: UDP-glucose 6-dehydrogenase (EC 1.1.1.22). Genes: SAMN05660330_03434 (A0A1H0U9E6)
  UDP-alpha-D-glucose + 2 NAD(+) + H2O = UDP-alpha-D-glucuronate + 2 NADH + 3 H(+) [RHEA:23596]

Pathway: UDP-alpha-D-glucuronate biosynthesis (nucleotide-sugar biosynthesis) in Desulforhopalus singaporensis.
